Organism: Trochodendron aralioides
Source: MapMan bin assignment (PLAZA 5.0)

Monomeric (16):
TAR623G1582, TAR625G0357, TAR633G1529, TAR381G1293, TAR256G0008, TAR633G0466, TAR626G0534, TAR628G1079, TAR633G1427, TAR625G1466, TAR362G0993, TAR626G0075, TAR636G1431, TAR376G0624, TAR381G0008, TAR624G0765

MapMan bin: Protein homeostasis > ubiquitin-proteasome system > ubiquitin-fold protein conjugation > ubiquitin conjugation (ubiquitylation) > ubiquitin-ligase E3 activities > HECT-type E3 ligase activities
Identifier: 19.2.2.1.4.1
Parent bin: Protein homeostasis > ubiquitin-proteasome system > ubiquitin-fold protein conjugation > ubiquitin conjugation (ubiquitylation) > ubiquitin-ligase E3 activities
Child terms with annotated genes: Protein homeostasis > ubiquitin-proteasome system > ubiquitin-fold protein conjugation > ubiquitin conjugation (ubiquitylation) > ubiquitin-ligase E3 activities > HECT-type E3 ligase activities > monomeric E3 ubiquitin ligase (HECT) (16)
